Pantothenate and CoA biosynthesis - Coprobacter secundus subsp. similis
KEGG pathway copr00770
Organism: Coprobacter secundus subsp. similis (Prokaryotes > Bacteria > Bacteroidota > Coprobacter)
The steps and any description are KEGG's general ones. This genome's genes are matched to them by orthology.
Class: Metabolism > Metabolism of cofactors and vitamins

## Coenzyme A biosynthesis, pantothenate => CoA (module M00120, complete in this genome)
1) Pantothenate => D-4'-Phosphopantothenate. ATP + Pantothenate <=> ADP + D-4'-Phosphopantothenate (R03018, EC 2.7.1.33). Catalysed by type III pantothenate kinase: coaX (Cop2CBH44_13160).
2) D-4'-Phosphopantothenate => (R)-4'-Phosphopantothenoyl-L-cysteine. CTP + D-4'-Phosphopantothenate + L-Cysteine <=> CMP + Diphosphate + (R)-4'-Phosphopantothenoyl-L-cysteine (R04231, EC 6.3.2.5). Catalysed by phosphopantothenoylcysteine decarboxylase / phosphopantothenate---cysteine ligase: Cop2CBH44_14130.
3) (R)-4'-Phosphopantothenoyl-L-cysteine => Pantetheine 4'-phosphate. (R)-4'-Phosphopantothenoyl-L-cysteine <=> Pantetheine 4'-phosphate + CO2 (R03269, EC 4.1.1.36). Catalysed by phosphopantothenoylcysteine decarboxylase / phosphopantothenate---cysteine ligase: Cop2CBH44_14130.
4) Pantetheine 4'-phosphate <=> Dephospho-CoA. ATP + Pantetheine 4'-phosphate <=> Diphosphate + Dephospho-CoA (R03035, EC 2.7.7.3). Catalysed by pantetheine-phosphate adenylyltransferase: coaD (Cop2CBH44_23640).
5) Dephospho-CoA => CoA. ATP + Dephospho-CoA <=> ADP + CoA (R00130, EC 2.7.1.24). Catalysed by dephospho-CoA kinase: coaE (Cop2CBH44_08040).

## Pantothenate biosynthesis, valine/L-aspartate => pantothenate (module M00119, partly present)
1) L-Valine <=> 3-Methyl-2-oxobutanoic acid. L-Valine + 2-Oxoglutarate <=> 3-Methyl-2-oxobutanoic acid + L-Glutamate (R01214, EC 2.6.1.42). Catalysed by branched-chain amino acid aminotransferase: Cop2CBH44_30350.
2) 3-Methyl-2-oxobutanoic acid => 2-Dehydropantoate. 5,10-Methylenetetrahydrofolate + 3-Methyl-2-oxobutanoic acid + H2O <=> Tetrahydrofolate + 2-Dehydropantoate (R01226, EC 2.1.2.11). Catalysed by 3-methyl-2-oxobutanoate hydroxymethyltransferase: panB (Cop2CBH44_19530).
3) 2-Dehydropantoate <=> (R)-Pantoate. Reaction R02472. No gene is listed for this step.
4) New starting compound: L-Aspartate => beta-Alanine. L-Aspartate <=> beta-Alanine + CO2 (R00489, EC 4.1.1.11). Catalysed by aspartate 1-decarboxylase: panD (Cop2CBH44_15500).
5) (R)-Pantoate + beta-Alanine => Pantothenate. ATP + (R)-Pantoate + beta-Alanine <=> AMP + Diphosphate + Pantothenate (R02473, EC 6.3.2.1). Catalysed by pantoate--beta-alanine ligase: panC (Cop2CBH44_15510).

## Further reactions
3-Aminopropanal => beta-Alanine. 3-Aminopropanal + NAD+ + H2O <=> beta-Alanine + NADH + H+ (R00904, EC 1.2.1.3). Catalysed by aldehyde dehydrogenase (NAD+): aldH (Cop2CBH44_00670).
CoA + Apo-[acyl-carrier protein] => Acyl-carrier protein + Adenosine 3',5'-bisphosphate. CoA + Apo-[acyl-carrier protein] <=> Adenosine 3',5'-bisphosphate + Acyl-carrier protein (R01625, EC 2.7.8.-). Catalysed by 4'-phosphopantetheinyl transferase: Cop2CBH44_19850.
Acyl-carrier protein => Pantetheine 4'-phosphate + Apo-[acyl-carrier protein]. Acyl-carrier protein + H2O <=> Pantetheine 4'-phosphate + Apo-[acyl-carrier protein] (R01623, EC 3.1.4.14). Catalysed by acyl carrier protein phosphodiesterase: Cop2CBH44_19630.
Pyruvate => (S)-2-Acetolactate. (S)-2-Acetolactate + CO2 <=> 2 Pyruvate (R00226, EC 2.2.1.6). Catalysed by acetolactate synthase I/II/III large subunit: Cop2CBH44_03240; acetolactate synthase I/III small subunit: Cop2CBH44_03250.
(S)-2-Acetolactate => (R)-2,3-Dihydroxy-3-methylbutanoate. (R)-2,3-Dihydroxy-3-methylbutanoate + NADP+ <=> (S)-2-Acetolactate + NADPH + H+ (R04439, EC 1.1.1.86). Catalysed by ketol-acid reductoisomerase: Cop2CBH44_03270.
(R)-2,3-Dihydroxy-3-methylbutanoate => 3-Methyl-2-oxobutanoic acid. (R)-2,3-Dihydroxy-3-methylbutanoate <=> 3-Methyl-2-oxobutanoic acid + H2O (R04441, EC 4.2.1.9). Catalysed by dihydroxy-acid dehydratase: ilvD (Cop2CBH44_03230).
Pantetheine => Pantetheine 4'-phosphate. ATP + Pantetheine <=> ADP + Pantetheine 4'-phosphate (R02971, EC 2.7.1.33). Catalysed by type III pantothenate kinase: coaX.
N-((R)-Pantothenoyl)-L-cysteine => (R)-4'-Phosphopantothenoyl-L-cysteine. ATP + N-((R)-Pantothenoyl)-L-cysteine <=> ADP + (R)-4'-Phosphopantothenoyl-L-cysteine (R04391, EC 2.7.1.33). Catalysed by type III pantothenate kinase: coaX.

## Modules complete in this genome
Valine/isoleucine biosynthesis, pyruvate => valine / 2-oxobutanoate => isoleucine (M00019)
Coenzyme A biosynthesis, pantothenate => CoA (M00120)
